# Notch signaling pathway

Organism: Chinchilla lanigera
Source: Rat Genome Database Pathway Ontology annotations
Evidence codes: ISO sequence orthology

The Notch signaling pathway regulates processes involved in early embryonic development. It plays an important role in cell fate determination. Target genes of Notch have been implicated in angiogenesis, somitogenesis and gliogenesis. Deregulation of the Notch signaling pathway underlies a broad spectrum of diseases and clinical conditions.

Genes annotated directly (36):
- Psen1 (presenilin 1): ISO from PID; ISO PMID:12736250; ISO PMID:14986688
- Psen2 (presenilin 2): ISO PMID:17761886
- Dll4 (delta like canonical Notch ligand 4): ISO from PID; ISO PMID:17761886
- Hey2 (hes related family bHLH transcription factor with YRPW motif 2): ISO PMID:11741889; ISO PMID:17586813
- Rfng (RFNG O-fucosylpeptide 3-beta-N-acetylglucosaminyltransferase): ISO PMID:11165380; ISO PMID:17761886
- Maml2 (mastermind like transcriptional coactivator 2): ISO from PID; ISO PMID:17761886
- Adam17 (ADAM metallopeptidase domain 17): ISO PMID:17761886
- Rbpj (recombination signal binding protein for immunoglobulin kappa J region): ISO from PID; ISO PMID:15247148; ISO PMID:17761886
- Hes7 (hes family bHLH transcription factor 7): ISO PMID:17586813
- Ncstn (nicastrin): ISO from PID; ISO PMID:12736250; ISO PMID:17761886
- Jag1 (jagged canonical Notch ligand 1): ISO from PID; ISO PMID:15057910; ISO PMID:17761886
- Aph1a (aph-1A gamma-secretase subunit): ISO from PID; ISO PMID:17761886
- Lfng (LFNG O-fucosylpeptide 3-beta-N-acetylglucosaminyltransferase): ISO PMID:12167404; ISO PMID:17761886
- Mfng (MFNG O-fucosylpeptide 3-beta-N-acetylglucosaminyltransferase): ISO PMID:17761886
- Notch3 (notch receptor 3): ISO from PID; ISO PMID:11971902; ISO PMID:15247148; 1 more
- Hey1 (hes related family bHLH transcription factor with YRPW motif 1): ISO PMID:11741889; ISO PMID:12548545; ISO PMID:17586813
- Dll1 (delta like canonical Notch ligand 1): ISO from PID; ISO PMID:14743446; ISO PMID:17761886
- Dll3 (delta like canonical Notch ligand 3): ISO from PID; ISO PMID:14743446; ISO PMID:17761886
- Aph1b (aph-1B gamma-secretase subunit): ISO from PID; ISO PMID:17761886
- Neurl2 (neuralized E3 ubiquitin protein ligase 2): ISO PMID:14986688
- Jag2 (jagged canonical Notch ligand 2): ISO from PID; ISO PMID:17761886
- Hes5 (hes family bHLH transcription factor 5): ISO PMID:17586813
- Heyl (hes related family bHLH transcription factor with YRPW motif like): ISO PMID:17586813
- Adam10 (ADAM metallopeptidase domain 10): ISO from PID; ISO PMID:12354787; ISO PMID:17761886
- Maml1 (mastermind like transcriptional coactivator 1): ISO from PID; ISO PMID:17761886
- Notch4 (notch receptor 4): ISO from PID; ISO PMID:10964583; ISO PMID:17761886
- Hes1 (hes family bHLH transcription factor 1): ISO PMID:17586813
- Prnp (prion protein (Kanno blood group)): ISO PMID:39147880
- Psenen (presenilin enhancer, gamma-secretase subunit): ISO from PID; ISO PMID:17761886
- Numb (NUMB endocytic adaptor protein): ISO from PID; ISO PMID:12500307; ISO PMID:15492044
- Neurl1 (neuralized E3 ubiquitin protein ligase 1): ISO from PID; ISO PMID:14986688
- Notch1 (notch receptor 1): ISO from PID; ISO PMID:11900468; ISO PMID:17761886
- Notch2 (notch receptor 2): ISO from PID; ISO PMID:17761886
- Pofut1 (protein O-fucosyltransferase 1): ISO PMID:17761886
- Mib1 (MIB E3 ubiquitin protein ligase 1): ISO from PID; ISO PMID:12530964
- Maml3 (mastermind like transcriptional coactivator 3): ISO PMID:17761886

Genes annotated directly: ISO from PID (38):
- Skp1 (S-phase kinase associated protein 1)
- Eno1 (enolase 1)
- Mycbp (MYC binding protein)
- Ncor2 (nuclear receptor corepressor 2)
- Mark2 (microtubule affinity regulating kinase 2)
- Cul1 (cullin 1)
- Adam12 (ADAM metallopeptidase domain 12)
- Fbxw7 (F-box and WD repeat domain containing 7)
- Il4 (interleukin 4)
- Rab11a (RAB11A, member RAS oncogene family)
- Cntn1 (contactin 1)
- Itch (itchy E3 ubiquitin protein ligase)
- Dlk1 (delta like non-canonical Notch ligand 1)
- Myc (MYC proto-oncogene, bHLH transcription factor)
- Ctbp1 (C-terminal binding protein 1)
- Rbbp8 (RB binding protein 8, endonuclease)
- Dtx1 (deltex E3 ubiquitin ligase 1)
- Eps15 (epidermal growth factor receptor pathway substrate 15)
- Yy1 (YY1 transcription factor)
- Skp2 (S-phase kinase associated protein 2)
- Furin (furin, paired basic amino acid cleaving enzyme)
- Cdkn1a (cyclin dependent kinase inhibitor 1A)
- Kdm1a (lysine demethylase 1A)
- Mfap2 (microfibril associated protein 2)
- Ptcra (pre T cell antigen receptor alpha)
- Ep300 (EP300 lysine acetyltransferase)
- Lnx1 (ligand of numb-protein X 1)
- Mfap5 (microfibril associated protein 5)
- Hdac1 (histone deacetylase 1)
- Ccnd1 (cyclin D1)
- Dner (delta/notch like EGF repeat containing)
- Sspo (SCO-spondin)
- Spen (spen family transcriptional repressor)
- Dnm1 (dynamin 1)
- Ncor1 (nuclear receptor corepressor 1)
- Cbl (Cbl proto-oncogene)
- Gata3 (GATA binding protein 3)
- Cntn6 (contactin 6)

Identifier: PW:0000204
Parent terms: is a cell-cell signaling pathway; is a signaling pathway pertinent to development; is a glycoprotein signaling pathway
Child terms with annotated genes: altered Notch signaling pathway (7)
